Organism: Rattus norvegicus (translated from human by orthology)

Regulation collected from pathway and interaction resources:
- A0A0G2JSI8 regulates transcription of [this gene product] [HTRIdb; PMID 20610535]
- A6IUK8 regulates transcription of [this gene product] [HTRIdb; PMID 21245298]
- E2f4 regulates transcription of [this gene product] [HTRIdb; PMID 17531812]
- Foxp3 regulates transcription of [this gene product] [HTRIdb; PMID 20554955]

Target: A6IB08
Identifier: A6IB08